Regulon: LOC105176022 targets
Species: Sesamum indicum
Database: PlantRegMap
Method: promoter scan with the factor's binding motif, no further support

Genes with the motif in their promoter (220):
LOC105168696, LOC105159366, LOC105180315, LOC105173807, LOC105167732, LOC105179045, LOC105160092, TRNAG-CCC, LOC105155793, LOC105173004, LOC105176077, LOC105157770, LOC105175940, LOC105155901, LOC105177832, LOC105156602, LOC105172817, LOC105178123, LOC105158800, LOC105156313, LOC105156005, LOC105165782, LOC105176719, LOC105161982, LOC105155549,
LOC105160542, LOC105173512, LOC105162172, LOC105176614, LOC105171674, LOC105171525, LOC105157899, LOC105158625, LOC105175450, LOC105170226, LOC105166502, LOC105172372, LOC105164287, LOC105179981, LOC105174473, LOC105174172, LOC105179002, LOC105167678, LOC105162092, LOC105160241, LOC105166249, LOC105164852, LOC105159070, LOC105169494, LOC105155849,
LOC105161272, LOC105155767, LOC105162131, LOC105177023, LOC105168400, LOC105164153, LOC105169578, LOC105162586, LOC105176832, LOC105167351, LOC105174554, LOC105171081, LOC105162746, LOC105171684, LOC105158229, LOC105172712, LOC105158266, LOC105178809, LOC105172651, LOC105172098, LOC105167350, LOC105174477, LOC105164581, LOC105156667, LOC105172126,
LOC105176956, LOC105156974, LOC105172020, TRNAN-GUU, LOC105169901, LOC105177826, LOC105166108, LOC105174020, LOC105158894, LOC105177865, LOC105173331, LOC105168564, LOC105167171, LOC105162956, LOC105159613, LOC105165773, LOC105169084, LOC105155600, LOC105160725, LOC105175906, LOC105169008, TRNAG-GCC, LOC105170228, LOC105156433, LOC105174495,
LOC105175407, LOC105162602, LOC105159357, LOC105168674, LOC105168116, LOC105179602, LOC105158443, LOC105163181, LOC105166459, LOC105156994, LOC105164750, LOC105169706, LOC105155384, LOC105169588, LOC105159336, LOC105156253, TRNAC-GCA, LOC105159800, LOC105178397, LOC105161248, LOC105155986, LOC105169026, LOC105175850, LOC105167976, LOC105162728,
LOC105157335, LOC105171484, LOC105157892, LOC105178089, LOC105178028, LOC105156913, LOC105176611, LOC105158228, LOC105158205, LOC105163209, LOC105157745, LOC105167240, LOC105157898, LOC105166286, LOC105156719, LOC105165769, LOC105177870, LOC105160797, LOC105171537, LOC105170776, LOC105175150, LOC105162766, LOC105161026, LOC105171088, LOC105177931,
LOC105173658, LOC105165148, LOC105167330, LOC105165103, LOC105178571, LOC105165218, LOC105162431, LOC105169911, LOC105159625, LOC105179362, LOC105158014, LOC105161102, LOC105156354, LOC105160811, LOC105169644, LOC105157254, LOC105155285, LOC105158312, LOC105155824, LOC105160885, LOC105179277, LOC105166037, LOC105164138, LOC105175363, LOC105157461,
LOC105163134, LOC105178815, LOC105170252, LOC105160349, LOC105158285, LOC105160305, LOC105155595, LOC105164276, LOC105166099, LOC105177558, LOC105164407, LOC105157473, LOC105176981, LOC105179805, LOC105169800, LOC105168913, LOC105176933, LOC105165191, LOC105155999, LOC105170912, LOC105174218, LOC105170697, LOC105166492, LOC105172871, LOC105161568,
LOC105158653, LOC105162820, LOC105177074, LOC105157261, LOC105160404, LOC105170651, LOC105157423, LOC105174574, LOC105175549, LOC105155794, LOC105168285, LOC105161150, LOC105175457, LOC105168717, LOC105163756, LOC105165367, LOC105156393, LOC105173042, LOC105169575, LOC105155231
